Organism: Companilactobacillus bobalius DSM 19674. Proteins placed by automatic annotation (unreviewed entries).

Sub-pathway: carbamoyl phosphate from bicarbonate
Step 1 of 1: carbamoyl-phosphate synthase (glutamine-hydrolyzing) (EC 6.3.5.5). Genes: carA (FC78_GL001138, A0A0R1KUK3)
  hydrogencarbonate + L-glutamine + 2 ATP + H2O = carbamoyl phosphate + L-glutamate + 2 ADP + phosphate + 2 H(+) [RHEA:18633]
  L-glutamine + H2O = L-glutamate + NH4(+) [RHEA:15889]
Step 1 of 1: carbamoyl-phosphate synthase (glutamine-hydrolyzing) (EC 6.3.5.5); carbamoyl-phosphate synthase (ammonia) (EC 6.3.4.16). Genes: carB (FC78_GL001139, A0A0R1KW87)
  hydrogencarbonate + L-glutamine + 2 ATP + H2O = carbamoyl phosphate + L-glutamate + 2 ADP + phosphate + 2 H(+) [RHEA:18633]
  hydrogencarbonate + NH4(+) + 2 ATP = carbamoyl phosphate + 2 ADP + phosphate + 2 H(+) [RHEA:18029]

Pathway: L-arginine biosynthesis (amino-acid biosynthesis) in Companilactobacillus bobalius DSM 19674.
